A KEGG organism pathway
Organism: Apteryx rowi (Okarito brown kiwi) (Eukaryotes > Animals > Birds > Palaeognathae)
Projected from a reference pathway through KEGG orthologs, so not all of it need apply to this organism.

[Reactions]
- Sulfate <=> Adenylyl sulfate. ATP + Sulfate <=> Diphosphate + Adenylyl sulfate (R00529, EC 2.7.7.4). Catalysed by 3'-phosphoadenosine 5'-phosphosulfate synthase: PAPSS1 (112972228), PAPSS2 (112973308).
- Adenylyl sulfate => 3'-Phosphoadenylyl sulfate. ATP + Adenylyl sulfate <=> ADP + 3'-Phosphoadenylyl sulfate (R00509, EC 2.7.1.25). Catalysed by 3'-phosphoadenosine 5'-phosphosulfate synthase: PAPSS1, PAPSS2.
- 3'-Phosphoadenylyl sulfate => Adenylyl sulfate. 3'-Phosphoadenylyl sulfate + H2O <=> Adenylyl sulfate + Orthophosphate (R00508, EC 3.1.3.7). Catalysed by 3'(2'), 5'-bisphosphate nucleotidase: BPNT1 (112966444); Golgi-resident PAP phosphatase: BPNT2 (112977270).
- Sulfite => Sulfate. Sulfite + Oxygen + H2O <=> Sulfate + Hydrogen peroxide (R00533, EC 1.8.3.1). Catalysed by sulfite oxidase: SUOX (112961076).
- Hydrogen sulfide => S-Sulfanylglutathione. Hydrogen sulfide + Glutathione + Quinone <=> S-Sulfanylglutathione + Hydroquinone (R11929, EC 1.8.5.8). Catalysed by eukaryotic sulfide quinone oxidoreductase: SQOR (112963525).
- Methanethiol => Hydrogen sulfide. Methanethiol + Oxygen + H2O <=> Hydrogen sulfide + Formaldehyde + Hydrogen peroxide (R01851, EC 1.8.3.4). Catalysed by methanethiol oxidase: 112974568, 112974571, 112974572.
- Thiosulfate => Sulfite. Thiosulfate + Cyanide ion <=> Sulfite + Thiocyanate (R01931, EC 2.8.1.1). Catalysed by thiosulfate/3-mercaptopyruvate sulfurtransferase: 112969312, MPST (112969313).

The pathway described above: Sulfur metabolism - Apteryx rowi (Okarito brown kiwi)
KEGG pathway arow00920
Class: Metabolism > Energy metabolism
